DTMP biosynthesis via salvage pathway in Allorhizobium borbori

Class: Pyrimidine metabolism. Proteins placed by automatic annotation (unreviewed entries).

Sub-pathway: dTMP from thymine
Step 1 of 2: thymidine phosphorylase (EC 2.4.2.4); pyrimidine-nucleoside phosphorylase (EC 2.4.2.2). Genes: deoA (GGQ66_000232, A0A7W6JZZ5)
  thymidine + phosphate = 2-deoxy-alpha-D-ribose 1-phosphate + thymine [RHEA:16037]
